A KEGG organism pathway
Organism: Leptosomus discolor (cuckoo roller) (Eukaryotes > Animals > Birds > other Telluraves)
Genes are placed on KEGG's reference pathway by orthology. The organism may not use every step.

## Reaction sequence 1
1) sn-Glycerol 3-phosphate => 1-Acyl-sn-glycerol 3-phosphate. sn-Glycerol 3-phosphate + Acyl-CoA <=> 1-Acyl-sn-glycerol 3-phosphate + CoA (R00851, EC 2.3.1.15). Catalysed by glycerol-3-phosphate O-acyltransferase 1/2: GPAM (104347342); glycerol-3-phosphate O-acyltransferase 3/4: 104346888, GPAT4 (104347867), 104354662.
2) 1-Acyl-sn-glycerol 3-phosphate => Phosphatidate. Phosphatidate + CoA <=> 1-Acyl-sn-glycerol 3-phosphate + Acyl-CoA (R02241, EC 2.3.1.51). Catalysed by lysophosphatidate acyltransferase: AGPAT2 (104346760), AGPAT1 (104347065), 104352897; lysocardiolipin and lysophospholipid acyltransferase: LCLAT1 (104351817); lysophospholipid acyltransferase 1/2: MBOAT2 (104346208), MBOAT1 (104351996); lysophosphatidic acid acyltransferase / lysophosphatidylinositol acyltransferase: AGPAT3 (104349040); lysophosphatidiate acyltransferase: AGPAT5 (104349891).
3) Phosphatidate => 1,2-Diacyl-sn-glycerol. Phosphatidate + H2O <=> 1,2-Diacyl-sn-glycerol + Orthophosphate (R02239, EC 3.1.3.4). Catalysed by phospholipid phosphatase: PLPP1 (104345962), PLPP2 (104339923), PLPP3 (104354178); phosphatidate phosphatase LPIN: LPIN3 (104353093), LPIN1 (104355081), LPIN2 (104345510); diacylglycerol diphosphate phosphatase / phosphatidate phosphatase: PLPP4 (104346197), PLPP5 (104349424).
4) 1,2-Diacyl-sn-glycerol => Triacylglycerol. Triacylglycerol + CoA <=> 1,2-Diacyl-sn-glycerol + Acyl-CoA (R02251, EC 2.3.1.20). Catalysed by diacylglycerol O-acyltransferase 2: 104353992.

## Reaction sequence 2
1) Triacylglycerol => 1,2-Diacyl-sn-glycerol. Triacylglycerol + H2O <=> 1,2-Diacyl-sn-glycerol + Fatty acid (R02250, EC 3.1.1.3). Catalysed by bile salt-stimulated lipase: CEL (104340163); pancreatic triacylglycerol lipase: 104353054; pancreatic lipase-related protein 3: 104342645, 104342646; patatin-like phospholipase domain-containing protein 2: PNPLA2 (104354916); hepatic triacylglycerol lipase: LIPC (104343862); endothelial lipase: LIPG (104341389).
2) 1,2-Diacyl-sn-glycerol => 1-Acylglycerol. 1,2-Diacyl-sn-glycerol + H2O <=> 1-Acylglycerol + Fatty acid (R02687, EC 3.1.1.3). Catalysed by bile salt-stimulated lipase: CEL; pancreatic triacylglycerol lipase: 104353054; pancreatic lipase-related protein 3: 104342645, 104342646; patatin-like phospholipase domain-containing protein 2: PNPLA2; hepatic triacylglycerol lipase: LIPC; endothelial lipase: LIPG.
3) 1-Acylglycerol => Glycerol. 1-Acylglycerol + H2O <=> Glycerol + Fatty acid (R01351, EC 3.1.1.23). Catalysed by acylglycerol lipase: MGLL (104354499).

## Further reactions
Glycerol => sn-Glycerol 3-phosphate. ATP + Glycerol <=> ADP + sn-Glycerol 3-phosphate (R00847, EC 2.7.1.30). Catalysed by glycerol kinase: GK (104342637).
1-Acylglycerol => 1-Acyl-sn-glycerol 3-phosphate. ATP + 1-Acylglycerol <=> ADP + 1-Acyl-sn-glycerol 3-phosphate (R02757, EC 2.7.1.94). Catalysed by acylglycerol kinase: AGK (104352997).
1-Acylglycerol => 1,2-Diacyl-sn-glycerol. Acyl-CoA + 1-Acylglycerol <=> CoA + 1,2-Diacyl-sn-glycerol (R03755, EC 2.3.1.22). Catalysed by 2-acylglycerol O-acyltransferase 2: MOGAT2 (104340347); 2-acylglycerol O-acyltransferase 1: MOGAT1 (104351076).
1,2-Diacyl-sn-glycerol => Phosphatidate. ATP + 1,2-Diacyl-sn-glycerol <=> ADP + Phosphatidate (R02240, EC 2.7.1.107). Catalysed by diacylglycerol kinase (ATP): DGKE (104351160), 104352434, DGKI (104352519), DGKH (104352673), DGKB (104353258), DGKZ (104340292), DGKK (104344305), DGKD (104349511), DGKQ (104344827).
Digalactosyl-diacylglycerol => 1,2-Diacyl-3-beta-D-galactosyl-sn-glycerol. Digalactosyl-diacylglycerol + H2O <=> 1,2-Diacyl-3-beta-D-galactosyl-sn-glycerol + D-Galactose (R04470, EC 3.2.1.22). Catalysed by alpha-galactosidase: GLA (104347841).
Triacylglycerol => Fatty acid + 1,2-Diacyl-sn-glycerol. Glycerol + Fatty acid <=> Triacylglycerol (R01350, EC 3.1.1.34). Catalysed by lipoprotein lipase: LPL (104345916).
1-Acylglycerol => 1,2-Diacyl-sn-glycerol. 2,3-Dehydroacyl-CoA + 1-Acylglycerol <=> CoA + 1,2-Diacyl-sn-glycerol (R03756, EC 2.3.1.22). Catalysed by 2-acylglycerol O-acyltransferase 2: MOGAT2; 2-acylglycerol O-acyltransferase 1: MOGAT1.
Glycerol <=> D-Glyceraldehyde. Glycerol + NAD+ <=> D-Glyceraldehyde + NADH + H+ (R01036, EC 1.1.1.21). Catalysed by aldehyde reductase: 104348355, 104348362, 104353828, 104354725, 104340006.
D-Glyceraldehyde <=> D-Glycerate. D-Glyceraldehyde + NAD+ + H2O <=> D-Glycerate + NADH + H+ (R01752, EC 1.2.1.3). Catalysed by aldehyde dehydrogenase (NAD+): ALDH2 (104340601), ALDH3A2 (104350119); aldehyde dehydrogenase family 9 member A1: ALDH9A1 (104341112); aldehyde dehydrogenase family 7 member A1: ALDH7A1 (104350723).
D-Glycerate => 2-Phospho-D-glycerate. D-Glycerate + ATP <=> 2-Phospho-D-glycerate + ADP (R08572, EC 2.7.1.165). Catalysed by glycerate 2-kinase: GLYCTK (104343403).
Glycerol <=> D-Glyceraldehyde. Glycerol + NADP+ <=> D-Glyceraldehyde + NADPH + H+ (R01041, EC 1.1.1.2, 1.1.1.21). Catalysed by alcohol dehydrogenase (NADP+): AKR1A1 (104352683); aldehyde reductase: 104348355, 104348362, 104353828, 104354725, 104340006.

The pathway described above: Glycerolipid metabolism - Leptosomus discolor (cuckoo roller)
KEGG pathway ldi00561
Class: Metabolism > Lipid metabolism

## Modules complete in this genome
Acylglycerol degradation (M00098)
Triacylglycerol biosynthesis (M00089)
